AGORA2 Brachyspira aalborgi PC3939II: Transport, periplasmatic
Organism: Brachyspira aalborgi PC3939II
235 reactions.

1. meso-2,6-Diaminoheptanedioate diffusion extracellular to periplasm
   meso-2,6-Diaminoheptanedioate [extracellular space] ⇌ meso-2,6-Diaminoheptanedioate [periplasm]

2. M-diaminopimelic acid ABC transport, periplasmatic
   meso-2,6-Diaminoheptanedioate [periplasm] + ATP [cytosol] + H2O [cytosol] → meso-2,6-Diaminoheptanedioate [cytosol] + ADP [cytosol] + H+ [cytosol] + phosphate [cytosol]

3. acetoacetate diffusion extracellular to periplasm
   Acetoacetate [extracellular space] ⇌ Acetoacetate [periplasm]

4. Acetoacetate Transport via Proton Symport, periplasmatic
   Acetoacetate [periplasm] + H+ [periplasm] ⇌ Acetoacetate [cytosol] + H+ [cytosol]

5. acetaldehyde diffusion extracellular to periplasm
   Acetaldehyde [extracellular space] ⇌ Acetaldehyde [periplasm]

6. Acetaldehyde Reversible Transport, periplasmatic
   Acetaldehyde [periplasm] ⇌ Acetaldehyde [cytosol]

7. N-acetyl-D-glucosamine diffusion extracellular to periplasm
   N-acetyl-D-glucosamine [extracellular space] ⇌ N-acetyl-D-glucosamine [periplasm]

8. N-Acetyl-D-glucosamine transport via PEP:Pyr PTS, periplasmatic
   N-acetyl-D-glucosamine [periplasm] + Phosphoenolpyruvate [cytosol] → N-acetyl-D-glucosamine 6-phosphate(2-) [cytosol] + Pyruvate [cytosol]

9. acetate diffusion extracellular to periplasm
   Acetate [extracellular space] ⇌ Acetate [periplasm]

10. acetate transporter, periplasmatic
   Acetate [periplasm] ⇌ Acetate [cytosol]

11. Adenosylcobalamin diffusion extracellular to periplasm
   Adenosylcobalamin [extracellular space] ⇌ Adenosylcobalamin [periplasm]

12. Adenosylcobalamin transport via ABC system, periplasmatic
   Adenosylcobalamin [periplasm] + ATP [cytosol] + H2O [cytosol] → Adenosylcobalamin [cytosol] + ADP [cytosol] + H+ [cytosol] + phosphate [cytosol]

13. L-alanyl-L-aspartate diffusion extracellular to periplasm
   L-alanyl-L-aspartate [extracellular space] ⇌ L-alanyl-L-aspartate [periplasm]

14. L-alanyl-L-aspartate transport via ABC system, periplasmatic
   L-alanyl-L-aspartate [periplasm] + ATP [cytosol] + H2O [cytosol] → ADP [cytosol] + L-alanyl-L-aspartate [cytosol] + H+ [cytosol] + phosphate [cytosol]

15. L-alanyl-L-glutamine diffusion extracellular to periplasm
   L-alanyl-L-glutamine [extracellular space] ⇌ L-alanyl-L-glutamine [periplasm]

16. L-alanyl-L-glutamine transport via ABC system, periplasmatic
   L-alanyl-L-glutamine [periplasm] + ATP [cytosol] + H2O [cytosol] → ADP [cytosol] + L-alanyl-L-glutamine [cytosol] + H+ [cytosol] + phosphate [cytosol]

17. L-alanyl-L-glutamate diffusion extracellular to periplasm
   L-alanyl-L-glutamate [extracellular space] ⇌ L-alanyl-L-glutamate [periplasm]

18. L-alanyl-L-glutamate transport via ABC system, periplasmatic
   L-alanyl-L-glutamate [periplasm] + ATP [cytosol] + H2O [cytosol] → ADP [cytosol] + L-alanyl-L-glutamate [cytosol] + H+ [cytosol] + phosphate [cytosol]

19. L-alanylglycine diffusion extracellular to periplasm
   L-alanylglycine [extracellular space] ⇌ L-alanylglycine [periplasm]

20. L-alanylglycine transport via ABC system, periplasmatic
   L-alanylglycine [periplasm] + ATP [cytosol] + H2O [cytosol] → ADP [cytosol] + L-alanylglycine [cytosol] + H+ [cytosol] + phosphate [cytosol]

21. L-alanyl-L-histidine diffusion extracellular to periplasm
   L-alanyl-L-histidine [extracellular space] ⇌ L-alanyl-L-histidine [periplasm]

22. L-alanyl-L-histidine transport via ABC system, periplasmatic
   L-alanyl-L-histidine [periplasm] + ATP [cytosol] + H2O [cytosol] → ADP [cytosol] + L-alanyl-L-histidine [cytosol] + H+ [cytosol] + phosphate [cytosol]

23. L-alanyl-L-leucine diffusion extracellular to periplasm
   L-alanyl-L-leucine [extracellular space] ⇌ L-alanyl-L-leucine [periplasm]

24. L-alanyl-L-leucine transport via ABC system, periplasmatic
   L-alanyl-L-leucine [periplasm] + ATP [cytosol] + H2O [cytosol] → ADP [cytosol] + L-alanyl-L-leucine [cytosol] + H+ [cytosol] + phosphate [cytosol]

25. L-alanyl-L-threonine diffusion extracellular to periplasm
   L-alanyl-L-threonine [extracellular space] ⇌ L-alanyl-L-threonine [periplasm]

26. L-alanyl-L-threonine transport via ABC system, periplasmatic
   L-alanyl-L-threonine [periplasm] + ATP [cytosol] + H2O [cytosol] → ADP [cytosol] + L-alanyl-L-threonine [cytosol] + H+ [cytosol] + phosphate [cytosol]

27. Arbutin diffusion extracellular to periplasm
   Arbutin [extracellular space] ⇌ Arbutin [periplasm]

28. arbutin transport via PEP:Pyr PTS, periplasmatic
   Arbutin [periplasm] + Phosphoenolpyruvate [cytosol] → Arbutin 6-phosphate [cytosol] + Pyruvate [cytosol]

29. L-asparagine diffusion extracellular to periplasm
   L-asparagine [extracellular space] ⇌ L-asparagine [periplasm]

30. L-asparagine reversible transport via proton symport, periplasmatic
   L-asparagine [periplasm] + H+ [periplasm] ⇌ L-asparagine [cytosol] + H+ [cytosol]

31. L-aspartate diffusion extracellular to periplasm
   L-aspartate [extracellular space] ⇌ L-aspartate [periplasm]

32. L-aspartate reversible transport via proton symport, periplasmatic
   L-aspartate [periplasm] + H+ [periplasm] ⇌ L-aspartate [cytosol] + H+ [cytosol]

33. (R)-3-hydroxybutyrate diffusion extracellular to periplasm
   (R)-3-hydroxybutyrate [extracellular space] ⇌ (R)-3-hydroxybutyrate [periplasm]

34. Transport of (R)-3-hydroxybutanoate [extraorganism-cytosol](passive), periplasmatic
   (R)-3-hydroxybutyrate [periplasm] ⇌ (R)-3-hydroxybutyrate [cytosol]

35. Biotin diffusion extracellular to periplasm
   Biotin [extracellular space] ⇌ Biotin [periplasm]

36. Biotin transport via ABC system, periplasmatic
   ATP [cytosol] + Biotin [periplasm] + H2O [cytosol] → ADP [cytosol] + Biotin [cytosol] + H+ [cytosol] + phosphate [cytosol]

37. butanesulfonate diffusion extracellular to periplasm
   butanesulfonate [extracellular space] ⇌ butanesulfonate [periplasm]

38. butanesulfonate transport via ABC system, periplasmatic
   ATP [cytosol] + butanesulfonate [periplasm] + H2O [cytosol] → ADP [cytosol] + butanesulfonate [cytosol] + H+ [cytosol] + phosphate [cytosol]

39. butyrate diffusion extracellular to periplasm
   Butyrate [extracellular space] ⇌ Butyrate [periplasm]

40. Butyrate Transport via Proton Symport, Reversible, periplasmatic
   Butyrate [periplasm] + H+ [periplasm] ⇌ Butyrate [cytosol] + H+ [cytosol]

41. calcium(2+) diffusion extracellular to periplasm, EC 3.6.3.8
   calcium(2+) [extracellular space] ⇌ calcium(2+) [periplasm]

42. Calcium transport via proton antiport, irreversible, periplasmatic
   calcium(2+) [periplasm] + H+ [cytosol] → calcium(2+) [cytosol] + H+ [periplasm]

43. Cob(I)alamin diffusion extracellular to periplasm
   Cob(I)alamin [extracellular space] ⇌ Cob(I)alamin [periplasm]

44. Cob(1)alamin transport via ABC system, periplasmatic, EC 3.6.3.33
   ATP [cytosol] + Cob(I)alamin [periplasm] + H2O [cytosol] → ADP [cytosol] + Cob(I)alamin [cytosol] + H+ [cytosol] + phosphate [cytosol]

45. Cob(II)alamin diffusion extracellular to periplasm
   Cob(II)alamin [extracellular space] ⇌ Cob(II)alamin [periplasm]

46. Cob(II)alamin transport via ABC system, periplasmatic
   ATP [cytosol] + Cob(II)alamin [periplasm] + H2O [cytosol] → ADP [cytosol] + Cob(II)alamin [cytosol] + H+ [cytosol] + phosphate [cytosol]

47. cadmium transport out via ABC system, periplasmatic
   ATP [cytosol] + Cadmium [cytosol] + H2O [cytosol] → ADP [cytosol] + Cadmium [periplasm] + H+ [cytosol] + phosphate [cytosol]

48. Cadmium diffusion extracellular to periplasm
   Cadmium [extracellular space] ⇌ Cadmium [periplasm]

49. cellobiose diffusion extracellular to periplasm
   cellobiose [extracellular space] ⇌ cellobiose [periplasm]

50. cellobiose transport via PEPPyr PTS, periplasmatic
   cellobiose [periplasm] + Phosphoenolpyruvate [cytosol] → 6-Phospho-beta-D-glucosyl-(1,4)-D-glucose [cytosol] + Pyruvate [cytosol]

51. L-cysteinylglycine diffusion extracellular to periplasm
   L-cysteinylglycine [extracellular space] ⇌ L-cysteinylglycine [periplasm]

52. L-cysteinylglycine transport via ABC system, periplasmatic
   ATP [cytosol] + L-cysteinylglycine [periplasm] + H2O [cytosol] → ADP [cytosol] + L-cysteinylglycine [cytosol] + H+ [cytosol] + phosphate [cytosol]

53. Chloride diffusion extracellular to periplasm
   Chloride [extracellular space] ⇌ Chloride [periplasm]

54. Major Facilitator(MFS) TCDB:2.A.1.14.6, periplasmatic
   Chloride [periplasm] ⇌ Chloride [cytosol]

55. carbon dioxide diffusion extracellular to periplasm
   CO2 [extracellular space] ⇌ CO2 [periplasm]

56. CO2 Transporter via Diffusion, periplasmatic
   CO2 [periplasm] ⇌ CO2 [cytosol]

57. Co2+ diffusion extracellular to periplasm
   Co2+ [extracellular space] ⇌ Co2+ [periplasm]

58. cobalt transport in/out via permease (no H+), periplasmatic
   Co2+ [cytosol] ⇌ Co2+ [periplasm]

59. chromate transport out via proton antiport, periplasmatic
   chromate [cytosol] + H+ [periplasm] ⇌ chromate [periplasm] + H+ [cytosol]

60. chromate diffusion extracellular to periplasm
   chromate [extracellular space] ⇌ chromate [periplasm]

61. Cu2+ diffusion extracellular to periplasm
   Cu2+ [extracellular space] ⇌ Cu2+ [periplasm]

62. Copper transport via ABC system, periplasmatic
   ATP [cytosol] + Cu2+ [periplasm] + H2O [cytosol] → ADP [cytosol] + Cu2+ [cytosol] + H+ [cytosol] + phosphate [cytosol]

63. Copper export via ATPase, periplasmatic
   ATP [cytosol] + Cu2+ [cytosol] + H2O [cytosol] → ADP [cytosol] + Cu2+ [periplasm] + H+ [cytosol] + phosphate [cytosol]

64. 2-deoxy-D-ribose diffusion extracellular to periplasm
   2-deoxy-D-ribose [extracellular space] ⇌ 2-deoxy-D-ribose [periplasm]

65. Deoxyribose transport via ABC system, periplasmatic
   ATP [cytosol] + 2-deoxy-D-ribose [periplasm] + H2O [cytosol] → ADP [cytosol] + 2-deoxy-D-ribose [cytosol] + H+ [cytosol] + phosphate [cytosol]

66. ethanesulfonate diffusion extracellular to periplasm
   ethanesulfonate [extracellular space] ⇌ ethanesulfonate [periplasm]

67. ethanesulfonate transport via ABC system, periplasmatic
   ATP [cytosol] + ethanesulfonate [periplasm] + H2O [cytosol] → ADP [cytosol] + ethanesulfonate [cytosol] + H+ [cytosol] + phosphate [cytosol]

68. ethanol diffusion extracellular to periplasm
   Ethanol [extracellular space] ⇌ Ethanol [periplasm]

69. ethanol reversible transport via proton symport, periplasmatic
   Ethanol [periplasm] + H+ [periplasm] ⇌ Ethanol [cytosol] + H+ [cytosol]

70. Fe2+ diffusion extracellular to periplasm
   Fe2+ [extracellular space] ⇌ Fe2+ [periplasm]

71. iron (II) transport via ABC system, periplasmatic
   ATP [cytosol] + Fe2+ [periplasm] + H2O [cytosol] → ADP [cytosol] + Fe2+ [cytosol] + H+ [cytosol] + phosphate [cytosol]

72. Fe3+ diffusion extracellular to periplasm
   Fe3+ [extracellular space] ⇌ Fe3+ [periplasm]

73. iron (III) transport via ABC system, periplasmatic, EC 3.6.3.30
   ATP [cytosol] + Fe3+ [periplasm] + H2O [cytosol] → ADP [cytosol] + Fe3+ [cytosol] + H+ [cytosol] + phosphate [cytosol]

74. Folate diffusion extracellular to periplasm
   Folate [extracellular space] ⇌ Folate [periplasm]

75. FOLt, periplasmatic
   Folate [periplasm] + H+ [periplasm] ⇌ Folate [cytosol] + H+ [cytosol]

76. D-Fructose diffusion extracellular to periplasm
   D-Fructose [extracellular space] ⇌ D-Fructose [periplasm]

77. D-fructose transport via PEP:Pyr PTS, periplasmatic
   D-Fructose [periplasm] + Phosphoenolpyruvate [cytosol] → D-Fructose 1-phosphate [cytosol] + Pyruvate [cytosol]

78. Fumarate diffusion extracellular to periplasm
   Fumarate [extracellular space] ⇌ Fumarate [periplasm]

79. fumarate reversible transport via symport, periplasmatic
   Fumarate [periplasm] + H+ [periplasm] ⇌ Fumarate [cytosol] + H+ [cytosol]

80. galactitol diffusion extracellular to periplasm
   galactitol [extracellular space] ⇌ galactitol [periplasm]

81. Galactitol transport via PEP:Pyr PTS, periplasmatic
   galactitol [periplasm] + Phosphoenolpyruvate [cytosol] → Galactitol 1-phosphate [cytosol] + Pyruvate [cytosol]

82. D-Galactose diffusion extracellular to periplasm
   D-Galactose [extracellular space] ⇌ D-Galactose [periplasm]

83. D-galactose transport via ABC system, periplasmatic, EC 3.6.3.17
   ATP [cytosol] + D-Galactose [periplasm] + H2O [cytosol] → ADP [cytosol] + D-Galactose [cytosol] + H+ [cytosol] + phosphate [cytosol]

84. D-Glucosamine diffusion extracellular to periplasm
   D-Glucosamine [extracellular space] ⇌ D-Glucosamine [periplasm]

85. D-glucosamine transport via PEP:Pyr PTS, periplasmatic
   D-Glucosamine [periplasm] + Phosphoenolpyruvate [cytosol] → D-Glucosamine 6-phosphate [cytosol] + Pyruvate [cytosol]

86. D-glucose diffusion extracellular to periplasm
   D-glucose [extracellular space] ⇌ D-glucose [periplasm]

87. D-glucose transport via ABC system, periplasmatic, EC 3.6.3.17
   ATP [cytosol] + D-glucose [periplasm] + H2O [cytosol] → ADP [cytosol] + D-glucose [cytosol] + H+ [cytosol] + phosphate [cytosol]

88. D-glucose transport via PEP:Pyr PTS, periplasmatic
   D-glucose [periplasm] + Phosphoenolpyruvate [cytosol] → D-Glucose 6-phosphate [cytosol] + Pyruvate [cytosol]

89. L-glutamate diffusion extracellular to periplasm
   L-glutamate [extracellular space] ⇌ L-glutamate [periplasm]

90. L-glutamate transport via proton symport, reversible, periplasmatic
   L-glutamate [periplasm] + H+ [periplasm] ⇌ L-glutamate [cytosol] + H+ [cytosol]

91. Major Facilitator (Mfs) Tcdb:2.A.18.6.3, periplasmatic
   L-glutamate [periplasm] + Sodium [periplasm] → L-glutamate [cytosol] + Sodium [cytosol]

92. Glycyl-L-asparagine diffusion extracellular to periplasm
   Glycyl-L-asparagine [extracellular space] ⇌ Glycyl-L-asparagine [periplasm]

93. Glycyl-L-asparagine transport via ABC system, periplasmatic
   ATP [cytosol] + Glycyl-L-asparagine [periplasm] + H2O [cytosol] → ADP [cytosol] + Glycyl-L-asparagine [cytosol] + H+ [cytosol] + phosphate [cytosol]

94. Glycyl-L-aspartate diffusion extracellular to periplasm
   Glycyl-L-aspartate [extracellular space] ⇌ Glycyl-L-aspartate [periplasm]

95. Glycyl-L-aspartate transport via ABC system, periplasmatic
   ATP [cytosol] + Glycyl-L-aspartate [periplasm] + H2O [cytosol] → ADP [cytosol] + Glycyl-L-aspartate [cytosol] + H+ [cytosol] + phosphate [cytosol]

96. glycine betaine diffusion extracellular to periplasm
   glycine betaine [extracellular space] ⇌ glycine betaine [periplasm]

97. Glycine betaine transport via ABC system, periplasmatic
   ATP [cytosol] + glycine betaine [periplasm] + H2O [cytosol] → ADP [cytosol] + glycine betaine [cytosol] + H+ [cytosol] + phosphate [cytosol]

98. Glycerol 3-phosphate diffusion extracellular to periplasm
   Glycerol 3-phosphate [extracellular space] ⇌ Glycerol 3-phosphate [periplasm]

99. glycerol-3-phosphate transport in via proton symport, periplasmatic
   Glycerol 3-phosphate [periplasm] + H+ [periplasm] ⇌ Glycerol 3-phosphate [cytosol] + H+ [cytosol]

100. Gly-Cys diffusion extracellular to periplasm
   Gly-Cys [extracellular space] ⇌ Gly-Cys [periplasm]

101. Gly-Cys ABC transporter, periplasmatic
   ATP [cytosol] + Gly-Cys [periplasm] + H2O [cytosol] → ADP [cytosol] + Gly-Cys [cytosol] + H+ [cytosol] + phosphate [cytosol]

102. Glycerol diffusion extracellular to periplasm
   Glycerol [extracellular space] ⇌ Glycerol [periplasm]

103. Glycerol Transport via Channel, periplasmatic
   Glycerol [cytosol] ⇌ Glycerol [periplasm]

104. Glycyl-L-glutamine diffusion extracellular to periplasm
   Glycyl-L-glutamine [extracellular space] ⇌ Glycyl-L-glutamine [periplasm]

105. Glycyl-L-glutamine transport via ABC system, periplasmatic
   ATP [cytosol] + Glycyl-L-glutamine [periplasm] + H2O [cytosol] → ADP [cytosol] + Glycyl-L-glutamine [cytosol] + H+ [cytosol] + phosphate [cytosol]

106. Glycyl-L-glutamate diffusion extracellular to periplasm
   Glycyl-L-glutamate [extracellular space] ⇌ Glycyl-L-glutamate [periplasm]

107. Glycyl-L-glutamate transport via ABC system, periplasmatic
   ATP [cytosol] + Glycyl-L-glutamate [periplasm] + H2O [cytosol] → ADP [cytosol] + Glycyl-L-glutamate [cytosol] + H+ [cytosol] + phosphate [cytosol]

108. Glycylleucine diffusion extracellular to periplasm
   Glycylleucine [extracellular space] ⇌ Glycylleucine [periplasm]

109. Transport of Glycylleucine by the Apical Pept1 Amino Acid Transporters, periplasmatic
   Glycylleucine [periplasm] + H+ [periplasm] → Glycylleucine [cytosol] + H+ [cytosol]

110. Glycyl-L-methionine diffusion extracellular to periplasm
   Glycyl-L-methionine [extracellular space] ⇌ Glycyl-L-methionine [periplasm]

111. Glycyl-L-methionine transport via ABC system, periplasmatic
   ATP [cytosol] + Glycyl-L-methionine [periplasm] + H2O [cytosol] → ADP [cytosol] + Glycyl-L-methionine [cytosol] + H+ [cytosol] + phosphate [cytosol]

112. Glycylphenylalanine diffusion extracellular to periplasm
   Glycylphenylalanine [extracellular space] ⇌ Glycylphenylalanine [periplasm]

113. Glycyl-L-phenylalanine transport via ABC system, periplasmatic
   ATP [cytosol] + Glycylphenylalanine [periplasm] + H2O [cytosol] → ADP [cytosol] + Glycylphenylalanine [cytosol] + H+ [cytosol] + phosphate [cytosol]

114. Glycylproline diffusion extracellular to periplasm
   Glycylproline [extracellular space] ⇌ Glycylproline [periplasm]

115. Glycyl-L-proline transport via ABC system, periplasmatic
   ATP [cytosol] + Glycylproline [periplasm] + H2O [cytosol] → ADP [cytosol] + Glycylproline [cytosol] + H+ [cytosol] + phosphate [cytosol]

116. Glycyl-L-tyrosine diffusion extracellular to periplasm
   Glycyl-L-tyrosine [extracellular space] ⇌ Glycyl-L-tyrosine [periplasm]

117. Glycyl-L-tyrosine transport via ABC system, periplasmatic
   ATP [cytosol] + Glycyl-L-tyrosine [periplasm] + H2O [cytosol] → ADP [cytosol] + Glycyl-L-tyrosine [cytosol] + H+ [cytosol] + phosphate [cytosol]

118. Glycine diffusion extracellular to periplasm
   Glycine [extracellular space] ⇌ Glycine [periplasm]

119. glycine reversible transport via sodium symport, periplasmatic
   Glycine [periplasm] + Sodium [periplasm] ⇌ Glycine [cytosol] + Sodium [cytosol]

120. Water diffusion extracellular to periplasm
   H2O [extracellular space] ⇌ H2O [periplasm]

121. H2O Transport via Diffusion, periplasmatic
   H2O [periplasm] ⇌ H2O [cytosol]

122. Bicarbonate diffusion extracellular to periplasm
   Bicarbonate [extracellular space] ⇌ Bicarbonate [periplasm]

123. Bicarbonate ABC transporter, periplasmatic
   ATP [cytosol] + H2O [cytosol] + Bicarbonate [periplasm] → ADP [cytosol] + H+ [cytosol] + Bicarbonate [cytosol] + phosphate [cytosol]

124. hexanesulfonate diffusion extracellular to periplasm
   hexanesulfonate [extracellular space] ⇌ hexanesulfonate [periplasm]

125. hexanesulfonate transport via ABC system, periplasmatic
   ATP [cytosol] + H2O [cytosol] + hexanesulfonate [periplasm] → ADP [cytosol] + H+ [cytosol] + hexanesulfonate [cytosol] + phosphate [cytosol]

126. Mercury (Hg+2) ABC transporter, periplasmatic
   ATP [cytosol] + H2O [cytosol] + Hg2+ [cytosol] → ADP [cytosol] + H+ [cytosol] + Hg2+ [periplasm] + phosphate [cytosol]

127. Hg2+ diffusion extracellular to periplasm
   Hg2+ [extracellular space] ⇌ Hg2+ [periplasm]

128. Hypoxanthine diffusion extracellular to periplasm
   Hypoxanthine [extracellular space] ⇌ Hypoxanthine [periplasm]

129. Hypoxanthine Transport, periplasmatic
   Hypoxanthine [periplasm] ⇌ Hypoxanthine [cytosol]

130. proton diffusion extracellular to periplasm
   H+ [extracellular space] ⇌ H+ [periplasm]

131. L-isoleucine diffusion extracellular to periplasm
   L-isoleucine [extracellular space] ⇌ L-isoleucine [periplasm]

132. L-isoleucine reversible transport via proton symport, periplasmatic
   H+ [periplasm] + L-isoleucine [periplasm] ⇌ H+ [cytosol] + L-isoleucine [cytosol]

133. Isethionic acid diffusion extracellular to periplasm
   Isethionic acid [extracellular space] ⇌ Isethionic acid [periplasm]

134. isethionate transport via ABC system, periplasmatic
   ATP [cytosol] + H2O [cytosol] + Isethionic acid [periplasm] → ADP [cytosol] + H+ [cytosol] + Isethionic acid [cytosol] + phosphate [cytosol]

135. potassium diffusion extracellular to periplasm
   potassium [extracellular space] ⇌ potassium [periplasm]

136. potassium transport via uniport reversible (facilitated diffusion), periplasmatic
   potassium [periplasm] ⇌ potassium [cytosol]

137. potassium proton antiporter irreversible, periplasmatic
   H+ [periplasm] + potassium [cytosol] → H+ [cytosol] + potassium [periplasm]

138. Lactose diffusion extracellular to periplasm
   Lactose [extracellular space] ⇌ Lactose [periplasm]

139. lactose transport via ABC system (import), periplasmatic
   ATP [cytosol] + H2O [cytosol] + Lactose [periplasm] → ADP [cytosol] + H+ [cytosol] + Lactose [cytosol] + phosphate [cytosol]

140. L-cysteate(1-) diffusion extracellular to periplasm
   L-cysteate(1-) [extracellular space] ⇌ L-cysteate(1-) [periplasm]

141. L-cysteate transport via ABC system, periplasmatic
   L-cysteate(1-) [periplasm] + ATP [cytosol] + H2O [cytosol] → L-cysteate(1-) [cytosol] + ADP [cytosol] + H+ [cytosol] + phosphate [cytosol]

142. L-leucine diffusion extracellular to periplasm
   L-leucine [extracellular space] ⇌ L-leucine [periplasm]

143. L-leucine reversible transport via proton symport, periplasmatic
   H+ [periplasm] + L-leucine [periplasm] ⇌ H+ [cytosol] + L-leucine [cytosol]

144. Maltose diffusion extracellular to periplasm
   Maltose [extracellular space] ⇌ Maltose [periplasm]

145. maltose transport via ABC system, periplasmatic, EC 3.6.3.19
   ATP [cytosol] + H2O [cytosol] + Maltose [periplasm] → ADP [cytosol] + H+ [cytosol] + Maltose [cytosol] + phosphate [cytosol]

146. maltose transport via PEP:Pyr PTS, periplasmatic
   Maltose [periplasm] + Phosphoenolpyruvate [cytosol] → Maltose 6-phosphate [cytosol] + Pyruvate [cytosol]

147. mannotriose (beta-1,4) diffusion extracellular to periplasm
   mannotriose (beta-1,4) [extracellular space] ⇌ mannotriose (beta-1,4) [periplasm]

148. mannotriose transport via ABC transporter, periplasmatic
   ATP [cytosol] + H2O [cytosol] + mannotriose (beta-1,4) [periplasm] → ADP [cytosol] + H+ [cytosol] + mannotriose (beta-1,4) [cytosol] + phosphate [cytosol]

149. D-Mannose diffusion extracellular to periplasm
   D-Mannose [extracellular space] ⇌ D-Mannose [periplasm]

150. mannose transport via ABC transporter, periplasmatic
   ATP [cytosol] + H2O [cytosol] + D-Mannose [periplasm] → ADP [cytosol] + H+ [cytosol] + D-Mannose [cytosol] + phosphate [cytosol]

151. D-mannose transport via PEP:Pyr PTS, periplasmatic
   D-Mannose [periplasm] + Phosphoenolpyruvate [cytosol] → D-Mannose 6-phosphate [cytosol] + Pyruvate [cytosol]

152. L-methionyl-L-alanine diffusion extracellular to periplasm
   L-methionyl-L-alanine [extracellular space] ⇌ L-methionyl-L-alanine [periplasm]

153. L-methionyl-L-alanine transport via ABC system, periplasmatic
   ATP [cytosol] + H2O [cytosol] + L-methionyl-L-alanine [periplasm] → ADP [cytosol] + H+ [cytosol] + L-methionyl-L-alanine [cytosol] + phosphate [cytosol]

154. L-methionine-R-sulfoxide diffusion extracellular to periplasm
   L-methionine-R-sulfoxide [extracellular space] ⇌ L-methionine-R-sulfoxide [periplasm]

155. L-methionine R-oxide transport via ABC system, periplasmatic
   ATP [cytosol] + H2O [cytosol] + L-methionine-R-sulfoxide [periplasm] → ADP [cytosol] + H+ [cytosol] + L-methionine-R-sulfoxide [cytosol] + phosphate [cytosol]

156. L-Methionine Sulfoxide diffusion extracellular to periplasm
   L-Methionine Sulfoxide [extracellular space] ⇌ L-Methionine Sulfoxide [periplasm]

157. L-methionine S-oxide transport via ABC system, periplasmatic
   ATP [cytosol] + H2O [cytosol] + L-Methionine Sulfoxide [periplasm] → ADP [cytosol] + H+ [cytosol] + L-Methionine Sulfoxide [cytosol] + phosphate [cytosol]

158. D-Methionine diffusion extracellular to periplasm
   D-Methionine [extracellular space] ⇌ D-Methionine [periplasm]

159. D-methionine transport via ABC system, periplasmatic
   ATP [cytosol] + H2O [cytosol] + D-Methionine [periplasm] → ADP [cytosol] + H+ [cytosol] + D-Methionine [cytosol] + phosphate [cytosol]

160. L-methionine diffusion extracellular to periplasm
   L-methionine [extracellular space] ⇌ L-methionine [periplasm]

161. L-methionine transport via ABC system, periplasmatic
   ATP [cytosol] + H2O [cytosol] + L-methionine [periplasm] → ADP [cytosol] + H+ [cytosol] + L-methionine [cytosol] + phosphate [cytosol]

162. magnesium diffusion extracellular to periplasm
   magnesium [extracellular space] ⇌ magnesium [periplasm]

163. magnesium transport via ABC system, periplasmatic
   ATP [cytosol] + H2O [cytosol] + magnesium [periplasm] → ADP [cytosol] + H+ [cytosol] + magnesium [cytosol] + phosphate [cytosol]

164. Menaquinone Secretion/ Uptake (Menaquinone 8), periplasmatic
   Menaquinone 8 [cytosol] ⇌ Menaquinone 8 [periplasm]

165. Menaquinone 8 diffusion extracellular to periplasm
   Menaquinone 8 [extracellular space] ⇌ Menaquinone 8 [periplasm]

166. Mn2+ diffusion extracellular to periplasm
   Mn2+ [extracellular space] ⇌ Mn2+ [periplasm]

167. manganese transport in via proton symport, periplasmatic
   H+ [periplasm] + Mn2+ [periplasm] → H+ [cytosol] + Mn2+ [cytosol]

168. D-Mannitol diffusion extracellular to periplasm
   D-Mannitol [extracellular space] ⇌ D-Mannitol [periplasm]

169. mannitol transport via PEP:Pyr PTS, periplasmatic
   D-Mannitol [periplasm] + Phosphoenolpyruvate [cytosol] → D-Mannitol 1-phosphate [cytosol] + Pyruvate [cytosol]

170. 3-(n-Morpholino)Propanesulfonic Acid diffusion extracellular to periplasm
   3-(n-Morpholino)Propanesulfonic Acid [extracellular space] ⇌ 3-(n-Morpholino)Propanesulfonic Acid [periplasm]

171. MOPS transport via ABC system, periplasmatic
   ATP [cytosol] + H2O [cytosol] + 3-(n-Morpholino)Propanesulfonic Acid [periplasm] → ADP [cytosol] + H+ [cytosol] + 3-(n-Morpholino)Propanesulfonic Acid [cytosol] + phosphate [cytosol]

172. Menaquinone 7 diffusion extracellular to periplasm
   Menaquinone 7 [extracellular space] ⇌ Menaquinone 7 [periplasm]

173. Menaquinone secretion (menaquinone 7), periplasmatic
   Menaquinone 7 [periplasm] → Menaquinone 7 [cytosol]

174. methanesulfonate diffusion extracellular to periplasm
   methanesulfonate [extracellular space] ⇌ methanesulfonate [periplasm]

175. methanesulfonate transport via ABC system (periplasm), periplasmatic
   ATP [cytosol] + H2O [cytosol] + methanesulfonate [periplasm] → ADP [cytosol] + H+ [cytosol] + methanesulfonate [cytosol] + phosphate [cytosol]

176. Sodium diffusion extracellular to periplasm
   Sodium [extracellular space] ⇌ Sodium [periplasm]

177. Nicotinic acid transport by proton symport reversible, periplasmatic
   H+ [cytosol] + Nicotinate [cytosol] ⇌ H+ [periplasm] + Nicotinate [periplasm]

178. Nicotinate diffusion extracellular to periplasm
   Nicotinate [extracellular space] ⇌ Nicotinate [periplasm]

179. Sodium Proton Antiporter (H:Na Is 1:1), periplasmatic
   H+ [periplasm] + Sodium [cytosol] ⇌ H+ [cytosol] + Sodium [periplasm]

180. Transport of Ammonium ion, periplasmatic
   Ammonium [periplasm] ⇌ Ammonium [cytosol]

181. Ammonium diffusion extracellular to periplasm
   Ammonium [extracellular space] ⇌ Ammonium [periplasm]

182. O2 transport in via diffusion, periplasmatic
   O2 [periplasm] → O2 [cytosol]

183. O2 diffusion extracellular to periplasm
   O2 [extracellular space] ⇌ O2 [periplasm]

184. octadecanoate (n-C18:0) diffusion extracellular to periplasm
   octadecanoate (n-C18:0) [extracellular space] ⇌ octadecanoate (n-C18:0) [periplasm]

185. Octadecanoate transport via proton symport, periplasmatic
   H+ [periplasm] + octadecanoate (n-C18:0) [periplasm] → H+ [cytosol] + octadecanoate (n-C18:0) [cytosol]

186. Lead diffusion extracellular to periplasm
   Lead [extracellular space] ⇌ Lead [periplasm]

187. Lead (Pb+2) ABC transporter, periplasmatic
   ATP [cytosol] + H2O [cytosol] + Lead [cytosol] → ADP [cytosol] + H+ [cytosol] + Lead [periplasm] + phosphate [cytosol]

188. Protoheme diffusion extracellular to periplasm
   Protoheme [extracellular space] ⇌ Protoheme [periplasm]

189. Heme transport via ABC system, periplasmatic
   ATP [cytosol] + H2O [cytosol] + Protoheme [periplasm] → ADP [cytosol] + H+ [cytosol] + Protoheme [cytosol] + phosphate [cytosol]

190. L-phenylalanine diffusion extracellular to periplasm
   L-phenylalanine [extracellular space] ⇌ L-phenylalanine [periplasm]

191. L-phenylalanine reversible transport via proton symport, periplasmatic
   H+ [periplasm] + L-phenylalanine [periplasm] ⇌ H+ [cytosol] + L-phenylalanine [cytosol]

192. phosphate transport via ABC system, periplasmatic
   ATP [cytosol] + H2O [cytosol] + phosphate [periplasm] → ADP [cytosol] + H+ [cytosol] + 2 phosphate [cytosol]

193. PIt7ir, periplasmatic
   3 Sodium [periplasm] + phosphate [periplasm] → 3 Sodium [cytosol] + phosphate [cytosol]

194. hydrogenphosphate diffusion extracellular to periplasm
   phosphate [extracellular space] ⇌ phosphate [periplasm]

195. (R)-Pantothenate diffusion extracellular to periplasm
   (R)-Pantothenate [extracellular space] ⇌ (R)-Pantothenate [periplasm]

196. Pantothenate transport via ECF transporter, periplasmatic
   ATP [cytosol] + H2O [cytosol] + (R)-Pantothenate [periplasm] → ADP [cytosol] + H+ [cytosol] + phosphate [cytosol] + (R)-Pantothenate [cytosol]

197. L-proline diffusion extracellular to periplasm
   L-proline [extracellular space] ⇌ L-proline [periplasm]

198. L-proline transport via ABC system, periplasmatic
   ATP [cytosol] + H2O [cytosol] + L-proline [periplasm] → ADP [cytosol] + H+ [cytosol] + phosphate [cytosol] + L-proline [cytosol]

199. Putrescine diffusion extracellular to periplasm
   Putrescine [extracellular space] ⇌ Putrescine [periplasm]

200. Putrescine-ABC transport, periplasmatic, EC 3.6.3.31
   ATP [cytosol] + H2O [cytosol] + Putrescine [periplasm] → ADP [cytosol] + H+ [cytosol] + phosphate [cytosol] + Putrescine [cytosol]

201. D-ribose diffusion extracellular to periplasm
   D-ribose [extracellular space] ⇌ D-ribose [periplasm]

202. D-ribose transport via ABC system, periplasmatic, EC 3.6.3.17
   ATP [cytosol] + H2O [cytosol] + D-ribose [periplasm] → ADP [cytosol] + H+ [cytosol] + phosphate [cytosol] + D-ribose [cytosol]

203. D-ribose transport out via ABC system, periplasmatic
   ATP [cytosol] + H2O [cytosol] + D-ribose [cytosol] → ADP [cytosol] + H+ [cytosol] + phosphate [cytosol] + D-ribose [periplasm]

204. Salicin diffusion extracellular to periplasm
   Salicin [extracellular space] ⇌ Salicin [periplasm]

205. salicin transport via PEP:Pyr PTS, periplasmatic
   Phosphoenolpyruvate [cytosol] + Salicin [periplasm] → Pyruvate [cytosol] + Salicin 6-phosphate [cytosol]

206. D-glucitol diffusion extracellular to periplasm
   D-glucitol [extracellular space] ⇌ D-glucitol [periplasm]

207. D sorbitol transport via PEPPyr PTS, periplasmatic
   Phosphoenolpyruvate [cytosol] + D-glucitol [periplasm] → Pyruvate [cytosol] + D-Sorbitol 6-phosphate [cytosol]

208. Siroheme diffusion extracellular to periplasm
   Siroheme [extracellular space] ⇌ Siroheme [periplasm]

209. Siroheme transport via ABC system, periplasmatic
   ATP [cytosol] + H2O [cytosol] + Siroheme [periplasm] → ADP [cytosol] + H+ [cytosol] + phosphate [cytosol] + Siroheme [cytosol]

210. sulfate diffusion extracellular to periplasm
   sulfate [extracellular space] ⇌ sulfate [periplasm]

211. sulfate transport in via proton symport, periplasmatic
   H+ [periplasm] + sulfate [periplasm] ⇌ H+ [cytosol] + sulfate [cytosol]

212. Spermidine diffusion extracellular to periplasm
   Spermidine [extracellular space] ⇌ Spermidine [periplasm]

213. spermidine transport via ABC system, periplasmatic, EC 3.6.3.31
   ATP [cytosol] + H2O [cytosol] + Spermidine [periplasm] → ADP [cytosol] + H+ [cytosol] + phosphate [cytosol] + Spermidine [cytosol]

214. Succinate diffusion extracellular to periplasm
   Succinate [extracellular space] ⇌ Succinate [periplasm]

215. succinate transport via proton symport, periplasmatic
   H+ [periplasm] + Succinate [periplasm] ⇌ H+ [cytosol] + Succinate [cytosol]

216. Sucrose diffusion extracellular to periplasm
   Sucrose [extracellular space] ⇌ Sucrose [periplasm]

217. sucrose transport via PEP:Pyr PTS, periplasmatic
   Phosphoenolpyruvate [cytosol] + Sucrose [periplasm] → Pyruvate [cytosol] + Sucrose 6-phosphate [cytosol]

218. sulfoacetate diffusion extracellular to periplasm
   sulfoacetate [extracellular space] ⇌ sulfoacetate [periplasm]

219. sulfoacetate transport via ABC system, periplasmatic
   ATP [cytosol] + H2O [cytosol] + sulfoacetate [periplasm] → ADP [cytosol] + H+ [cytosol] + phosphate [cytosol] + sulfoacetate [cytosol]

220. Taurine diffusion extracellular to periplasm
   Taurine [extracellular space] ⇌ Taurine [periplasm]

221. taurine transport via ABC system, periplasmatic, EC 3.6.3.36
   ATP [cytosol] + H2O [cytosol] + Taurine [periplasm] → ADP [cytosol] + H+ [cytosol] + phosphate [cytosol] + Taurine [cytosol]

222. Thiamin diffusion extracellular to periplasm
   Thiamin [extracellular space] ⇌ Thiamin [periplasm]

223. thiamine transport via ABC system, periplasmatic
   ATP [cytosol] + H2O [cytosol] + Thiamin [periplasm] → ADP [cytosol] + H+ [cytosol] + phosphate [cytosol] + Thiamin [cytosol]

224. Trehalose diffusion extracellular to periplasm
   Trehalose [extracellular space] ⇌ Trehalose [periplasm]

225. trehalose transport via PEP:Pyr PTS, periplasmatic, EC 2.7.1.69
   Phosphoenolpyruvate [cytosol] + Trehalose [periplasm] → Pyruvate [cytosol] + alpha,alpha-Trehalose 6-phosphate [cytosol]

226. tetradecanoate (n-C14:0) diffusion extracellular to periplasm
   tetradecanoate (n-C14:0) [extracellular space] ⇌ tetradecanoate (n-C14:0) [periplasm]

227. Tetradecanoate transport via proton symport, periplasmatic
   H+ [periplasm] + tetradecanoate (n-C14:0) [periplasm] → H+ [cytosol] + tetradecanoate (n-C14:0) [cytosol]

228. L-tyrosine diffusion extracellular to periplasm
   L-tyrosine [extracellular space] ⇌ L-tyrosine [periplasm]

229. L-tyrosine reversible transport via proton symport, periplasmatic
   H+ [periplasm] + L-tyrosine [periplasm] ⇌ H+ [cytosol] + L-tyrosine [cytosol]

230. L-valine diffusion extracellular to periplasm
   L-valine [extracellular space] ⇌ L-valine [periplasm]

231. L-valine reversible transport via proton symport, periplasmatic
   H+ [periplasm] + L-valine [periplasm] ⇌ H+ [cytosol] + L-valine [cytosol]

232. aldehydo-D-xylose diffusion extracellular to periplasm
   aldehydo-D-xylose [extracellular space] ⇌ aldehydo-D-xylose [periplasm]

233. D-xylose transport via ABC system, periplasmatic
   ATP [cytosol] + H2O [cytosol] + aldehydo-D-xylose [periplasm] → ADP [cytosol] + H+ [cytosol] + phosphate [cytosol] + aldehydo-D-xylose [cytosol]

234. Zinc diffusion extracellular to periplasm
   Zinc [extracellular space] ⇌ Zinc [periplasm]

235. zinc transport via ABC system, periplasmatic, EC 3.6.3.5
   ATP [cytosol] + H2O [cytosol] + Zinc [periplasm] → ADP [cytosol] + H+ [cytosol] + phosphate [cytosol] + Zinc [cytosol]